RNA polymerase in Cloacibacterium normanense NRS-1

Genome GCF_003860565.1 (Bacteroidota); 6 of 16 orthologous groups present.

- RpoA, DNA-directed RNA polymerase, alpha subunit/40 kD subunit (COG0202): EB819_RS12655 (WP_069800930.1, 331 aa)
- RpoB, DNA-directed RNA polymerase, beta subunit/140 kD subunit (COG0085): EB819_RS01050 (WP_069799563.1, 1275 aa)
- RpoC, DNA-directed RNA polymerase, beta' subunit/160 kD subunit (COG0086): EB819_RS01055 (WP_069799561.1, 1422 aa)
- RpoD, DNA-directed RNA polymerase, sigma subunit (sigma70/sigma32) (COG0568): EB819_RS05245 (WP_069797503.1, 288 aa)
- RpoE, DNA-directed RNA polymerase specialized sigma subunit, sigma24 family (COG1595): EB819_RS00330 (WP_069797964.1, 184 aa), EB819_RS01680 (WP_069797158.1, 182 aa), EB819_RS03655 (WP_069796848.1, 166 aa), EB819_RS08740 (WP_104794334.1, 164 aa), EB819_RS09655 (WP_069800582.1, 169 aa), EB819_RS10010 (WP_069800249.1, 196 aa), EB819_RS10125 (WP_069800289.1, 181 aa), EB819_RS11090 (WP_069799924.1, 183 aa)
- RpoN, DNA-directed RNA polymerase specialized sigma subunit, sigma54 homolog (COG1508): EB819_RS08750 (WP_069798868.1, 488 aa)
Not found in this genome: RpoE (COG3343), RpoEps (COG5503), RpoF (COG1460), RpoZ (COG1758), FliA (COG1191), RPB5 (COG2012), RPB7 (COG1095), RPB9 (COG1594), RPB11 (COG1761), RPC10 (COG1996)
